DNA replication in Candidatus Pantoea soli

Class: Genetic information processing. Proteins placed by automatic annotation (unreviewed entries).

Member: ribonucleoside-diphosphate reductase (EC 1.17.4.1). Genes: D8B20_11615 (A0A518XE79), nrdE (D8B20_13125, A0A518XEX1), nrdF (D8B20_13130, A0A518XF02)
  a 2'-deoxyribonucleoside 5'-diphosphate + [thioredoxin]-disulfide + H2O = a ribonucleoside 5'-diphosphate + [thioredoxin]-dithiol [RHEA:23252]
Other members. Genes: D8B20_11620 (A0A518XE81)
